Isopentenyl diphosphate biosynthesis via mevalonate pathway in Rhizoctonia solani 123E

Class: Isoprenoid biosynthesis. Proteins placed by automatic annotation (unreviewed entries).

Sub-pathway: isopentenyl diphosphate from (R)-mevalonate
Step 1 of 3: mevalonate kinase (EC 2.7.1.36). Genes: V565_089220 (A0A074RSW6)
  (R)-mevalonate + ATP = (R)-5-phosphomevalonate + ADP + H(+) [RHEA:17065]
Step 2 of 3: phosphomevalonate kinase (EC 2.7.4.2). Genes: V565_004960 (A0A074T032)
  (R)-5-phosphomevalonate + ATP = (R)-5-diphosphomevalonate + ADP [RHEA:16341]
Step 3 of 3: diphosphomevalonate decarboxylase (EC 4.1.1.33). Genes: V565_097330 (A0A074SHU2)
  (R)-5-diphosphomevalonate + ATP = isopentenyl diphosphate + ADP + CO2 + phosphate [RHEA:23732]
